# Autophagy - animal - Hyaena hyaena (striped hyena)
KEGG pathway hhv04140
Organism: Hyaena hyaena (striped hyena) (Eukaryotes > Animals > Mammals > Carnivora)
Derived from the reference map by orthology, which does not show that the pathway is active here.
Class: Cellular Processes > Transport and catabolism

Interactions and regulation (reference wiring, genes placed by orthology)
Key: -> activation, -| inhibition, => induced expression, =| repressed expression, --- binding, -+- dissociation, ..> indirect effect, -/- lost interaction, ... state change.
the complex of IGF1R + INS -> IRS1 group (IRS1, IRS2, IRS4, 120223687 [IRS3])
the complex of IGF1R + INS -> HRAS group (HRAS, KRAS, NRAS, MRAS, RRAS, RRAS2) (indirect effect)
IRS1 group -> PIK3CB group (PIK3CB, PIK3CD, PIK3CA, PIK3R1, PIK3R2, 120247089 [PIK3R1_2_3])
PIK3CB group -> Phosphatidylinositol-3,4,5-trisphosphate (phosphorylation)
Phosphatidylinositol-3,4,5-trisphosphate -> PDPK1
PDPK1 -> AKT3/AKT2/AKT1 (phosphorylation)
AKT3/AKT2/AKT1 -| the complex of TSC2 + TSC1 (phosphorylation)
the complex of TSC2 + TSC1 -| RHEB
RHEB -> the complex of RPTOR + DEPTOR + MTOR + AKT1S1 + MLST8
the complex of RPTOR + DEPTOR + MTOR + AKT1S1 + MLST8 -> UBE2K/IGBP1; RPS6KB2/RPS6KB1
the complex of RPTOR + DEPTOR + MTOR + AKT1S1 + MLST8 -| ULK1/ULK2; ATG13 (phosphorylation)
RPS6KB2/RPS6KB1 -| IRS1 group (indirect effect)
UBE2K/IGBP1 -> PPP2CB/PPP2CA
PPP2CB/PPP2CA -| ULK1/ULK2 (dephosphorylation)
ULK1/ULK2 -> ATG2B/ATG2A; RB1CC1; ATG13; BECN1/120227773 [BECN]; AMBRA1; SMCR8 (phosphorylation)
ULK1/ULK2 -> ATG14
ULK1/ULK2 --- ATG101
ATG13 -> ATG9B/ATG9A; ATG14; VMP1
ATG13 --- RB1CC1; ATG101
RB1CC1 -> ATG16L1/ATG16L2
VMP1 -> BECN1/120227773 [BECN]
BECN1/120227773 [BECN] -> NRBF2; PIK3C3
NRBF2 -> PIK3C3
PIK3C3 -> 1-Phosphatidyl-D-myo-inositol (phosphorylation)
ATG14 -> NRBF2
ATG14 --- BECN1/120227773 [BECN]
ATG2B/ATG2A --- WIPI2 group (WIPI2, WIPI1, WDR45, WDR45B)
WIPI2 group -> ATG16L1/ATG16L2
AMBRA1 -> BECN1/120227773 [BECN] (phosphorylation)
AMBRA1 -> TRAF6
TRAF6 -> ULK1/ULK2 (ubiquitination)
HRAS group -> PDPK1 (indirect effect)
HRAS group -> RAF1
RAF1 -> MAP2K1/MAP2K2 (phosphorylation)
MAP2K1/MAP2K2 -> MAPK1/MAPK3 (phosphorylation)
MAPK1/MAPK3 -> the complex of TSC2 + TSC1 (phosphorylation)
PTEN -| Phosphatidylinositol-3,4,5-trisphosphate (dephosphorylation)
DEPTOR -| MTOR
the complex of TBK1 + TANK -> SMCR8 (phosphorylation)
the complex of C9orf72 + WDR41 + SMCR8 -> RAB8A/RAB39B
RAB8A/RAB39B --- GDP
RAB8A/RAB39B --- GTP
RAB8A/RAB39B -> SQSTM1
RAB1A -> C9orf72
C9orf72 --- ULK1/ULK2; ATG13; RB1CC1
HIF1A -> DDIT4; BNIP3 (indirect effect)
BNIP3 -| RHEB; the complex of BCL2 + BCL2L1
the complex of BCL2 + BCL2L1 -| BECN1/120227773 [BECN]
DDIT4 -> the complex of TSC2 + TSC1
PRKCD -> MAPK8/MAPK10/MAPK9
MAPK8/MAPK10/MAPK9 -| the complex of BCL2 + BCL2L1 (phosphorylation)
the complex of RRAGB/RRAGA + RRAGD/RRAGC -> the complex of RPTOR + DEPTOR + MTOR + AKT1S1 + MLST8
MLST8 --- MTOR
STK11 -> PRKAA2/PRKAA1 (phosphorylation)
PRKAA2/PRKAA1 -> the complex of TSC2 + TSC1 (phosphorylation)
PRKAA2/PRKAA1 -| RPTOR (phosphorylation)
RPTOR --- MTOR
CAMKK2 -> PRKAA2/PRKAA1 (phosphorylation)
MAP3K7 -> PRKAA2/PRKAA1 (phosphorylation)
PRKACB/PRKACA -| PRKAA2/PRKAA1; ULK1/ULK2; ATG13; GABARAPL1 group (GABARAPL1, GABARAP, GABARAPL2, MAP1LC3C, MAP1LC3B, MAP1LC3A, 120241760 [MAP1LC]) (phosphorylation)
PRKACB/PRKACA -> AKT1S1 (phosphorylation)
AKT1S1 -| MTOR; RPTOR
ITPR1 -| BECN1/120227773 [BECN]
TP53INP2 -> VMP1; GABARAPL1 group
STX17 -> ATG14
SH3GLB1 -> UVRAG; ATG9B/ATG9A
UVRAG -| ATG14 (indirect effect)
UVRAG -> RUBCN; BECN1/120227773 [BECN]
RUBCN -| PIK3C3 (indirect effect)
ERN1 -> MAPK8/MAPK10/MAPK9 (indirect effect)
EIF2AK3 phosphorylates EIF2S1
EIF2AK4 phosphorylates EIF2S1
DAPK2/DAPK1/DAPK3 -> BECN1/120227773 [BECN] (phosphorylation)
BAD -| the complex of BCL2 + BCL2L1
HMGB1/120222359 [HMGB1] -> BECN1/120227773 [BECN]
PIK3R4 -> PIK3C3
MTMR3/MTMR4 -| 1-Phosphatidyl-1D-myo-inositol 3-phosphate (dephosphorylation)
1-Phosphatidyl-1D-myo-inositol 3-phosphate -> WIPI2 group; ZFYVE1
MTMR14 -| 1-Phosphatidyl-1D-myo-inositol 3-phosphate (dephosphorylation)
ATG7 -> ATG12; GABARAPL1 group
ATG12 --- ATG5
ATG10 -> ATG12
ATG16L1/ATG16L2 --- the complex of ATG5 + ATG12
RAB33B -> ATG16L1/ATG16L2
the complex of ATG12 + ATG5 + ATG16L1/ATG16L2 -> ATG3
the complex of ATG12 + ATG5 + ATG16L1/ATG16L2 -> GABARAPL1 group (indirect effect)
ATG3 -> GABARAPL1 group
PRKCQ -> GABARAPL1 group (indirect effect)
ATG4B group (ATG4B, ATG4A, ATG4D, ATG4C) -> GABARAPL1 group
CFLAR -| ATG3
Phosphatidylethanolamine --- GABARAPL1 group
GABARAPL1 group --- SQSTM1 group (SQSTM1, NBR1, OPTN, CALCOCO2, TAX1BP1, WDFY3)
SQSTM1 group --- UBA52 group (UBA52, RPS27A, UBC, 120245021 [RP-L40e], 120221591 [RP-S27Ae], 120226056 [RP-S27Ae], 120240784 [RP-S27Ae], 120240826 [RP-S27Ae], 120242943 [RP-S27Ae], 120247899 [RP-S27Ae])
STX17 --- SNAP29
SNAP29 --- VAMP8
YKT6 --- SNAP29
SNAP29 --- STX7
GABARAPL1 group --- EPG5; PLEKHM1/120237742 [PLEKHM1]; VPS11 group (VPS11, VPS16, VPS18, VPS33A, VPS39, VPS41); BIRC6; GORASP2/GORASP1
EPG5 --- RAB7A/RAB7B
GORASP2/GORASP1 --- LAMP2/LAMP1
VPS11 group --- RAB7A/RAB7B
PLEKHM1/120237742 [PLEKHM1] --- RAB7A/RAB7B

Genes
PIK3C3 (120223553): phosphatidylinositol 3-kinase catalytic subunit type 3 isoform X1 [K00914; EC 2.7.1.137]
PIK3CB (120220979): phosphatidylinositol 4,5-bisphosphate 3-kinase catalytic subunit beta isoform [K00922; EC 2.7.1.153]
PIK3CD (120233608): phosphatidylinositol 4,5-bisphosphate 3-kinase catalytic subunit delta isoform isoform X1 [K00922; EC 2.7.1.153]
PIK3CA (120246696): phosphatidylinositol 4,5-bisphosphate 3-kinase catalytic subunit alpha isoform [K00922; EC 2.7.1.153]
PTEN (120235953): phosphatidylinositol 3,4,5-trisphosphate 3-phosphatase and dual-specificity protein phosphatase PTEN [K01110; EC 3.1.3.16, 3.1.3.48, 3.1.3.67]
CTSB (120222043): cathepsin B isoform X1 [K01363; EC 3.4.22.1]
120224186: procathepsin L-like [K01365; EC 3.4.22.15]
120224188: procathepsin L-like isoform X1 [K01365; EC 3.4.22.15]
120224189: procathepsin L-like isoform X1 [K01365; EC 3.4.22.15]
120224190: procathepsin L-like [K01365; EC 3.4.22.15]
120224191: LOW QUALITY PROTEIN: procathepsin L-like [K01365; EC 3.4.22.15]
120224193: procathepsin L-like [K01365; EC 3.4.22.15]
120226506: procathepsin L isoform X1 [K01365; EC 3.4.22.15]
120226507: procathepsin L-like [K01365; EC 3.4.22.15]
CTSV (120240822): cathepsin L2 [K01365; EC 3.4.22.15]
CTSD (120225514): cathepsin D [K01379; EC 3.4.23.5]
BAD (120240137): bcl2-associated agonist of cell death [K02158]
BCL2 (120245032): apoptosis regulator Bcl-2 [K02161]
PIK3R1 (120219997): phosphatidylinositol 3-kinase regulatory subunit alpha isoform X1 [K02649]
PIK3R2 (120239233): phosphatidylinositol 3-kinase regulatory subunit beta [K02649]
120247089: phosphoinositide-3-kinase regulatory subunit alpha/beta/delta [K02649]
HRAS (120223392): GTPase HRas isoform X1 [K02833]
UBA52 (120229369): ubiquitin-60S ribosomal protein L40 [K02927]
120245021: ubiquitin-60S ribosomal protein L40-like isoform X1 [K02927]
120221591: ubiquitin-40S ribosomal protein S27a-like [K02977]
120226056: ubiquitin-40S ribosomal protein S27a-like [K02977]
120240784: ubiquitin-like [K02977]
120240826: ubiquitin-40S ribosomal protein S27a-like [K02977]
120242943: ubiquitin-40S ribosomal protein S27a-like [K02977]
RPS27A (120243162): ubiquitin-40S ribosomal protein S27a [K02977]
120247899: ubiquitin-40S ribosomal protein S27a-like [K02977]
TRAF6 (120232555): TNF receptor-associated factor 6 [K03175; EC 2.3.2.27]
EIF2S1 (120237420): eukaryotic translation initiation factor 2 subunit 1 [K03237]
PRKACB (120241649): cAMP-dependent protein kinase catalytic subunit beta isoform X1 [K04345; EC 2.7.11.11]
PRKACA (120245321): cAMP-dependent protein kinase catalytic subunit alpha isoform X1 [K04345; EC 2.7.11.11]
RAF1 (120231327): RAF proto-oncogene serine/threonine-protein kinase isoform X1 [K04366; EC 2.7.11.1]
MAP2K1 (120221655): dual specificity mitogen-activated protein kinase kinase 1 [K04368; EC 2.7.12.2]
MAP2K2 (120242086): dual specificity mitogen-activated protein kinase kinase 2 [K04369; EC 2.7.12.2]
MAPK1 (120238830): mitogen-activated protein kinase 1 isoform X1 [K04371; EC 2.7.11.24]
MAPK3 (120242212): mitogen-activated protein kinase 3 isoform X1 [K04371; EC 2.7.11.24]
PPP2CB (120223033): serine/threonine-protein phosphatase 2A catalytic subunit beta isoform [K04382; EC 3.1.3.16]
PPP2CA (120238508): serine/threonine-protein phosphatase 2A catalytic subunit alpha isoform [K04382; EC 3.1.3.16]
MAP3K7 (120231881): mitogen-activated protein kinase kinase kinase 7 isoform X1 [K04427; EC 2.7.11.25]
MAPK8 (120232781): mitogen-activated protein kinase 8 isoform X1 [K04440; EC 2.7.11.24]
MAPK10 (120244180): mitogen-activated protein kinase 10 isoform X1 [K04440; EC 2.7.11.24]
MAPK9 (120245677): mitogen-activated protein kinase 9 isoform X1 [K04440; EC 2.7.11.24]
AKT3 (120235277): RAC-gamma serine/threonine-protein kinase [K04456; EC 2.7.11.1]
AKT2 (120244696): RAC-beta serine/threonine-protein kinase [K04456; EC 2.7.11.1]
AKT1 (120247774): RAC-alpha serine/threonine-protein kinase [K04456; EC 2.7.11.1]
INS (120226896): insulin [K04526]
BCL2L1 (120235381): bcl-2-like protein 1 [K04570]
RPS6KB2 (120233932): ribosomal protein S6 kinase beta-2 isoform X1 [K04688; EC 2.7.11.1]
RPS6KB1 (120241926): ribosomal protein S6 kinase beta-1 isoform X1 [K04688; EC 2.7.11.1]
CFLAR (120220695): CASP8 and FADD-like apoptosis regulator isoform X1 [K04724]
ITPR1 (120237135): inositol 1,4,5-trisphosphate receptor type 1 isoform X1 [K04958]
IGF1R (120233674): insulin-like growth factor 1 receptor isoform X1 [K05087; EC 2.7.10.1]
TBK1 (120233179): serine/threonine-protein kinase TBK1 isoform X1 [K05410; EC 2.7.11.10]
PRKCD (120239415): protein kinase C delta type [K06068; EC 2.7.11.13]
PDPK1 (120241500): 3-phosphoinositide-dependent protein kinase 1 [K06276; EC 2.7.11.1]
LAMP2 (120223380): lysosome-associated membrane glycoprotein 2 isoform X1 [K06528]
LAMP1 (120228331): lysosome-associated membrane glycoprotein 1 isoform X1 [K06528]
IRS2 (120228369): insulin receptor substrate 2 [K07187]
PRKAA2 (120236224): 5'-AMP-activated protein kinase catalytic subunit alpha-2 [K07198; EC 2.7.11.31]
PRKAA1 (120239782): 5'-AMP-activated protein kinase catalytic subunit alpha-1 isoform X1 [K07198; EC 2.7.11.31]
MTOR (120233604): serine/threonine-protein kinase mTOR [K07203; EC 2.7.11.1]
RPTOR (120228136): regulatory associated protein of mTOR [K07204]
TSC1 (120230192): hamartin isoform X1 [K07206]
TSC2 (120241477): tuberin isoform X1 [K07207]
RHEB (120230931): GTP-binding protein Rheb [K07208]
STK11 (120242405): serine/threonine-protein kinase 11 [K07298; EC 2.7.11.1]
CAMKK2 (120235137): calcium/calmodulin-dependent protein kinase kinase 2 [K07359; EC 2.7.11.17]
KRAS (120223531): GTPase KRas [K07827]
NRAS (120243068): GTPase NRas [K07828]
RRAS (120244187): ras-related protein R-Ras [K07829]
RRAS2 (120244997): ras-related protein R-Ras2 isoform X1 [K07830]
MRAS (120222404): ras-related protein M-Ras [K07831]
RAB1A (120239052): LOW QUALITY PROTEIN: ras-related protein Rab-1A [K07874]
RAB7A (120242700): ras-related protein Rab-7a [K07897; EC 3.6.5.2]
RAB7B (120228953): ras-related protein Rab-7b [K07898]
RAB8A (120239195): ras-related protein Rab-8A [K07901]
RAB33B (120243138): ras-related protein Rab-33B [K07920]
RAB39B (120224439): Ras-related protein Rab-39B [K07925]
MLST8 (120241586): target of rapamycin complex subunit LST8 [K08266]
HIF1A (120237461): hypoxia-inducible factor 1-alpha [K08268]
ULK2 (120228742): serine/threonine-protein kinase ULK2 [K08269; EC 2.7.11.1]
DDIT4 (120247588): DNA-damage-inducible transcript 4 [K08270]
ATG13 (120228406): autophagy-related protein 13 [K08331]
PIK3R4 (120238476): phosphoinositide-3-kinase, regulatory subunit 4 [K08333; EC 2.7.11.1]
120227773: beclin [K08334]
BECN1 (120248409): beclin [K08334]
ATG12 (120245505): ubiquitin-like protein ATG12 isoform X1 [K08336]
ATG7 (120231270): ubiquitin-like modifier-activating enzyme ATG7 isoform X1 [K08337]
ATG5 (120235232): autophagy protein 5 isoform X1 [K08339]
GABARAPL1 (120224079): gamma-aminobutyric acid receptor-associated protein-like 1 isoform X1 [K08341]
GABARAP (120231447): gamma-aminobutyric acid receptor-associated protein [K08341]
GABARAPL2 (120248210): gamma-aminobutyric acid receptor-associated protein-like 2 [K08341]
ATG4B (120229512): cysteine protease ATG4B isoform X1 [K08342; EC 3.4.22.-]
ATG4A (120232666): cysteine protease ATG4A isoform X1 [K08342; EC 3.4.22.-]
ATG4D (120244444): cysteine protease ATG4D isoform X1 [K08342; EC 3.4.22.-]
ATG4C (120247424): cysteine protease ATG4C [K08342; EC 3.4.22.-]
ATG3 (120244051): ubiquitin-like-conjugating enzyme ATG3 isoform X1 [K08343]
STX7 (120237230): syntaxin-7 [K08488]
STX17 (120248283): syntaxin-17 [K08491]
SNAP29 (120238844): synaptosomal-associated protein 29 [K08509]
VAMP8 (120220492): vesicle-associated membrane protein 8 [K08512]
YKT6 (120238912): synaptobrevin homolog YKT6 [K08516]
UBC (120236092): polyubiquitin-C [K08770]
DAPK2 (120221968): death-associated protein kinase 2 isoform X1 [K08803; EC 2.7.11.1]
DAPK1 (120224184): death-associated protein kinase 1 [K08803; EC 2.7.11.1]
DAPK3 (120242110): death-associated protein kinase 3 [K08803; EC 2.7.11.1]
ERN1 (120234198): serine/threonine-protein kinase/endoribonuclease IRE1 [K08852; EC 2.7.11.1, 3.1.26.-]
EIF2AK3 (120245547): eukaryotic translation initiation factor 2-alpha kinase 3 [K08860; EC 2.7.11.1]
MAP1LC3C (120226585): LOW QUALITY PROTEIN: microtubule-associated proteins 1A/1B light chain 3C [K10435]
MAP1LC3B (120228326): microtubule-associated proteins 1A/1B light chain 3B [K10435]
120241760: microtubule-associated proteins 1A/1B light chain 3B-like [K10435]
MAP1LC3A (120242783): microtubule-associated proteins 1A/1B light chain 3A [K10435]
BIRC6 (120244017): baculoviral IAP repeat-containing protein 6 isoform X1 [K10586; EC 2.3.2.23]
120222359: high mobility group protein B1 [K10802]
HMGB1 (120247285): high mobility group protein B1 [K10802]
SH3GLB1 (120247718): endophilin-B1 isoform X1 [K11248]
TANK (120246111): TRAF family member-associated NF-kappa-B activator isoform X1 [K12650]
SQSTM1 (120245681): sequestosome-1 isoform X1 [K14381]
BNIP3 (120245372): BCL2/adenovirus E1B 19 kDa protein-interacting protein 3 [K15464]
IRS1 (120249142): insulin receptor substrate 1 [K16172]
AKT1S1 (120240444): proline-rich AKT1 substrate 1 [K16184]
RRAGB (120226818): Ras-related GTP-binding protein A/B [K16185]
RRAGA (120239897): Ras-related GTP-binding protein A/B [K16185]
RRAGD (120231883): Ras-related GTP-binding protein C/D [K16186]
RRAGC (120239926): Ras-related GTP-binding protein C/D [K16186]
EIF2AK4 (120232242): eIF-2-alpha kinase GCN2 isoform X1 [K16196; EC 2.7.11.1]
120223687: insulin receptor substrate 3 [K17445]
IRS4 (120232651): insulin receptor substrate 4 [K17446]
RB1CC1 (120246645): RB1-inducible coiled-coil protein 1 [K17589]
ZFYVE1 (120222222): zinc finger FYVE domain-containing protein 1 [K17603]
UBE2K (120228515): immunoglobulin-binding protein 1 [K17606]
IGBP1 (120246066): immunoglobulin-binding protein 1 [K17606]
ATG10 (120237666): ubiquitin-like-conjugating enzyme ATG10 [K17888]
ATG14 (120237277): beclin 1-associated autophagy-related key regulator [K17889]
ATG16L1 (120233349): autophagy-related protein 16-1 [K17890]
ATG2B (120223844): autophagy-related protein 2 [K17906]
ATG2A (120240142): autophagy-related protein 2 [K17906]
ATG9B (120230928): autophagy-related protein 9 [K17907]
ATG9A (120232434): autophagy-related protein 9 [K17907]
WIPI2 (120227975): autophagy-related protein 18 [K17908]
WIPI1 (120230249): autophagy-related protein 18 [K17908]
AMBRA1 (120228409): activating molecule in BECN1-regulated autophagy protein 1 [K17985]
NBR1 (120226087): next to BRCA1 gene 1 protein [K17987]
PRKCQ (120237192): protein kinase C theta type [K18052; EC 2.7.11.13]
MTMR3 (120227075): myotubularin-related protein 3 isoform X1 [K18082; EC 3.1.3.48, 3.1.3.64, 3.1.3.95]
MTMR4 (120241936): myotubularin-related protein 4 isoform X1 [K18082; EC 3.1.3.48, 3.1.3.64, 3.1.3.95]
MTMR14 (120231346): myotubularin-related protein 14 isoform X1 [K18086; EC 3.1.3.64, 3.1.3.95]
RUBCN (120244383): run domain Beclin-1 interacting and cysteine-rich containing protein [K19330]
ATG101 (120237911): autophagy-related protein 101 [K19730]
OPTN (120236931): optineurin [K19946]
VPS11 (120230009): vacuolar protein sorting-associated protein 11 homolog [K20179]
VPS16 (120226046): vacuolar protein sorting-associated protein 16 homolog isoform X1 [K20180]
VPS18 (120232286): vacuolar protein sorting-associated protein 18 homolog [K20181]
VPS33A (120248056): vacuolar protein sorting-associated protein 33A isoform X1 [K20182]
VPS39 (120232205): vam6/Vps39-like protein [K20183]
VPS41 (120224894): vacuolar protein sorting-associated protein 41 homolog [K20184]
DEPTOR (120228672): DEP domain-containing mTOR-interacting protein [K20402]
ATG16L2 (120245124): autophagy-related protein 16-2 [K20868]
NRBF2 (120220383): nuclear receptor-binding factor 2 [K21246]
TP53INP2 (120242784): tumor protein p53-inducible nuclear protein 2 [K21247]
VMP1 (120241923): vacuole membrane protein 1 [K21248]
UVRAG (120229586): UV radiation resistance-associated gene protein [K21249]
TAX1BP1 (120230285): Tax1-binding protein 1 [K21347]
CALCOCO2 (120229053): calcium-binding and coiled-coil domain-containing protein 2 [K21348]
ULK1 (120223258): serine/threonine-protein kinase ULK1 [K21357; EC 2.7.11.1]
WDFY3 (120220075): WD repeat and FYVE domain-containing protein 3 [K22262]
WDR45 (120221042): WD repeat-containing protein 45 [K22991]
WDR45B (120228202): WD repeat-containing protein 45 [K22991]
PLEKHM1 (120227153): pleckstrin homology domain-containing family M member 1 isoform X1 [K23282]
120237742: pleckstrin homology domain-containing family M member 1-like isoform X1 [K23282]
C9orf72 (120226954): guanine nucleotide exchange protein C9orf72 [K23609]
WDR41 (120240740): WD repeat-containing protein 41 [K23610]
SMCR8 (120228731): guanine nucleotide exchange protein SMCR8 [K23611]
EPG5 (120229674): ectopic P granules protein 5 [K23883]
GORASP2 (120222597): Golgi reassembly-stacking protein [K26797]
GORASP1 (120235069): Golgi reassembly-stacking protein [K26797]
